Organism: Beta vulgaris
Source: MapMan bin assignment (PLAZA 5.0)

Genes assigned to this bin (2):
- EL10Ac3g05790
- EL10Ac5g12642

MapMan bin: Protein homeostasis > proteolysis > serine-type peptidase activities > chloroplast Clp-type protease complex > plant-specific stabilizing component ClpT
Identifier: 19.4.2.9.3
Parent bin: Protein homeostasis > proteolysis > serine-type peptidase activities > chloroplast Clp-type protease complex
